MapMan bin: Phytohormone action > signalling peptides > NCRP (non-cysteine-rich-peptide) category
Species: Musa acuminata
Database: MapMan bin assignment (PLAZA 5.0)
Identifier: 11.10.1
Parent bin: Phytohormone action > signalling peptides
Child terms with annotated genes: Phytohormone action > signalling peptides > NCRP (non-cysteine-rich-peptide) category > PIP/PIPL-peptide activity (7); Phytohormone action > signalling peptides > NCRP (non-cysteine-rich-peptide) category > CLE-peptide activity (15); Phytohormone action > signalling peptides > NCRP (non-cysteine-rich-peptide) category > PNP-peptide activity (5); Phytohormone action > signalling peptides > NCRP (non-cysteine-rich-peptide) category > phytosulfokine activity (18); Phytohormone action > signalling peptides > NCRP (non-cysteine-rich-peptide) category > CEP-peptide activity (4); Phytohormone action > signalling peptides > NCRP (non-cysteine-rich-peptide) category > CIF-peptide activity (8); Phytohormone action > signalling peptides > NCRP (non-cysteine-rich-peptide) category > IDL-peptide activity (8); Phytohormone action > signalling peptides > NCRP (non-cysteine-rich-peptide) category > DVL/ROT-peptide activity (28); Phytohormone action > signalling peptides > NCRP (non-cysteine-rich-peptide) category > TDL-peptide activity (6); Phytohormone action > signalling peptides > NCRP (non-cysteine-rich-peptide) category > GLV/RGF/CLEL-peptide activity (13); Phytohormone action > signalling peptides > NCRP (non-cysteine-rich-peptide) category > CLE-TDIF-peptide activity (1)

Phytohormone action > signalling peptides > NCRP (non-cysteine-rich-peptide) category > PIP/PIPL-peptide activity (7):
Ma00_g01600, Ma03_g00150, Ma06_g01600, Ma06_g33310, Ma07_g25250, Ma09_g09490, Ma10_g09410

Phytohormone action > signalling peptides > NCRP (non-cysteine-rich-peptide) category > CLE-peptide activity (15):
Ma01_g07370, Ma07_g21050, Ma06_g06880, Ma06_g28640, Ma04_g02290, Ma02_g19470, Ma09_g27410, Ma07_g12120, Ma09_g29130, Ma11_g06500, Ma10_g09200, Ma06_g37390, Ma05_g11980, Ma07_g01760, Ma06_g15010

Phytohormone action > signalling peptides > NCRP (non-cysteine-rich-peptide) category > PNP-peptide activity (5):
Ma10_g26960, Ma02_g10170, Ma07_g09900, Ma02_g18760, Ma02_g18860

Phytohormone action > signalling peptides > NCRP (non-cysteine-rich-peptide) category > phytosulfokine activity (18):
Ma02_g15720 Ma03_g11870 Ma03_g16010 Ma03_g26990 Ma03_g28220 Ma04_g16900 Ma04_g21820 Ma04_g32520 Ma05_g01840 Ma05_g08550 Ma05_g21630 Ma06_g18680 Ma06_g36490 Ma07_g04250 Ma07_g04260 Ma09_g26860 Ma10_g09340 Ma10_g11410

Phytohormone action > signalling peptides > NCRP (non-cysteine-rich-peptide) category > CEP-peptide activity (4):
Ma09_g08010 Ma06_g33310 Ma08_g08120 Ma03_g22890

Phytohormone action > signalling peptides > NCRP (non-cysteine-rich-peptide) category > CIF-peptide activity (8):
Ma06_g10530, Ma10_g20690, Ma04_g03490, Ma08_g19670, Ma01_g05590, Ma01_g05500, Ma09_g11040, Ma08_g03450

Phytohormone action > signalling peptides > NCRP (non-cysteine-rich-peptide) category > IDL-peptide activity (8):
Ma06_g15320, Ma07_g14670, Ma08_g30900, Ma10_g15220, Ma06_g19510, Ma07_g03280, Ma06_g28720, Ma03_g32570

Phytohormone action > signalling peptides > NCRP (non-cysteine-rich-peptide) category > DVL/ROT-peptide activity (28):
Ma09_g22390, Ma07_g13120, Ma02_g18150, Ma10_g26570, Ma06_g36030, Ma04_g31770, Ma05_g05960, Ma08_g02010, Ma06_g32680, Ma03_g30170, Ma05_g25010, Ma05_g31070, Ma02_g13210, Ma07_g10380, Ma05_g22030, Ma09_g28940, Ma04_g22060, Ma05_g24420, Ma05_g29740, Ma10_g13830, Ma04_g33360, Ma07_g18220, Ma06_g16750, Ma01_g17120, Ma05_g15430,
Ma11_g22660, Ma09_g03380, Ma09_g03870

Phytohormone action > signalling peptides > NCRP (non-cysteine-rich-peptide) category > TDL-peptide activity (6):
Ma00_g03730, Ma05_g27530, Ma06_g07710, Ma08_g00860, Ma08_g27040, Ma09_g01210

Phytohormone action > signalling peptides > NCRP (non-cysteine-rich-peptide) category > GLV/RGF/CLEL-peptide activity (13):
Ma02_g07390, Ma02_g17590, Ma03_g10540, Ma03_g21610, Ma04_g09520, Ma06_g37120, Ma08_g12650, Ma09_g08780, Ma09_g18410, Ma09_g24550, Ma10_g20750, Ma10_g27300, Ma11_g02170

Phytohormone action > signalling peptides > NCRP (non-cysteine-rich-peptide) category > CLE-TDIF-peptide activity (1):
Ma04_g04810
